# Ddx19b
Organism: Rattus norvegicus (translated from human by orthology)
Evidence: text mining, prediction, high-throughput screens or automatic expansion of pathway diagrams; not curated as such by hand
Identifier: A0A8I6GAE6

Text-mined or predicted regulation:
Atr acts on Ddx19b [REACH; PMID 33205304]
Transcription factors without a cited paper, each regulates transcription of Ddx19b: A0A0G2K331, Elk1, Irf3, Nfya [ReMap, DoRothEA confidence D]; A0A8I5ZMQ8, E2f4, Foxa1, Hnf4a [PAZAR, DoRothEA confidence D]; Atf4 [HOCOMOCO, JASPAR, ReMap, DoRothEA confidence C]